Pathway: Tryptophan metabolism - Pseudomonas wadenswilerensis B21-022
KEGG pathway pwd00380
Organism: Pseudomonas wadenswilerensis B21-022
Derived from the reference map by orthology, which does not show that the pathway is active here.
Only part of this genome's gene assignments is listed here.
Class: Metabolism > Amino acid metabolism

[Reactions]
3-Hydroxyanthranilate => Cinnavalininate. 2 3-Hydroxyanthranilate + 4 Oxygen <=> Cinnavalininate + 2 Superoxide + 2 Hydrogen peroxide + 2 H+ (R02670, EC 1.11.1.21). Catalysed by catalase-peroxidase: katG (LOY45_15910).
2-Oxoadipate => Glutaryl-CoA. 2-Oxoadipate + CoA + NAD+ <=> Glutaryl-CoA + CO2 + NADH + H+ (R01933, EC 1.2.1.-). Catalysed by dihydrolipoyl dehydrogenase: lpdA (LOY45_07370), lpdA (LOY45_08500), lpdA (LOY45_26605).
